Lipid IV(A) biosynthesis in Wohlfahrtiimonas chitiniclastica SH04

Class: Glycolipid biosynthesis. Proteins placed by automatic annotation (unreviewed entries).

Sub-pathway: lipid IV(A) from (3R)-3-hydroxytetradecanoyl-[acyl-carrier-protein] and UDP-N-acetyl-alpha-D-glucosamine
Step 1 of 6: acyl-[acyl-carrier-protein]--UDP-N-acetylglucosamine O-acyltransferase (EC 2.3.1.129). Genes: lpxA (F387_00026, L8Y0P2)
  a (3R)-hydroxyacyl-[ACP] + UDP-N-acetyl-alpha-D-glucosamine = a UDP-3-O-[(3R)-3-hydroxyacyl]-N-acetyl-alpha-D-glucosamine + holo-[ACP] [RHEA:67812]
Step 2 of 6: UDP-3-O-acyl-N-acetylglucosamine deacetylase (EC 3.5.1.108). Genes: lpxC (F387_01882, L8XTH1)
  a UDP-3-O-[(3R)-3-hydroxyacyl]-N-acetyl-alpha-D-glucosamine + H2O = a UDP-3-O-[(3R)-3-hydroxyacyl]-alpha-D-glucosamine + acetate [RHEA:67816]
Step 4 of 6: UDP-2,3-diacylglucosamine diphosphatase (EC 3.6.1.54). Genes: lpxH (F387_01297, L8XV77)
  UDP-2-N,3-O-bis[(3R)-3-hydroxytetradecanoyl]-alpha-D-glucosamine + H2O = 2-N,3-O-bis[(3R)-3-hydroxytetradecanoyl]-alpha-D-glucosaminyl 1-phosphate + UMP + 2 H(+) [RHEA:25213]
Step 6 of 6: tetraacyldisaccharide 4'-kinase (EC 2.7.1.130). Genes: lpxK (F387_00014, L8XXH5)
  a lipid A disaccharide + ATP = a lipid IVA + ADP + H(+) [RHEA:67840]
